Terpenoid backbone biosynthesis - Pseudoalteromonas issachenkonii
KEGG pathway pia00900
Organism: Pseudoalteromonas issachenkonii (Prokaryotes > Bacteria > other Gammaproteobacteria > Pseudoalteromonas)
Projected from a reference pathway through KEGG orthologs, so not all of it need apply to this organism.
Only part of this genome's gene assignments is listed here.
Class: Metabolism > Metabolism of terpenoids and polyketides

[C10-C20 isoprenoid biosynthesis, bacteria (module M00364, partly present)]
Step 1: Dimethylallyl diphosphate + Isopentenyl diphosphate => Geranyl diphosphate. Dimethylallyl diphosphate + Isopentenyl diphosphate <=> Diphosphate + Geranyl diphosphate (R01658, EC 2.5.1.1). Catalysed by farnesyl diphosphate synthase: PI2015_0724.
Step 2: Geranyl diphosphate + Isopentenyl diphosphate => trans,trans-Farnesyl diphosphate. Geranyl diphosphate + Isopentenyl diphosphate <=> Diphosphate + trans,trans-Farnesyl diphosphate (R02003, EC 2.5.1.10). Catalysed by farnesyl diphosphate synthase: PI2015_0724.
Step 3: trans,trans-Farnesyl diphosphate + Isopentenyl diphosphate => Geranylgeranyl diphosphate. Reaction R02061.

[Further reactions]
* Acetyl-CoA <=> Acetoacetyl-CoA. 2 Acetyl-CoA <=> CoA + Acetoacetyl-CoA (R00238, EC 2.3.1.9). Catalysed by acetyl-CoA C-acetyltransferase: PI2015_1451, PI2015_1516.
* trans,trans-Farnesyl diphosphate => all-trans-Octaprenyl diphosphate. trans,trans-Farnesyl diphosphate + 5 Isopentenyl diphosphate <=> all-trans-Octaprenyl diphosphate + 5 Diphosphate (R09248, EC 2.5.1.90). Catalysed by octaprenyl-diphosphate synthase: PI2015_2632.
